Isopentenyl diphosphate biosynthesis via DXP pathway in Criibacterium bergeronii

Class: Isoprenoid biosynthesis. Proteins placed by automatic annotation (unreviewed entries).

Sub-pathway: isopentenyl diphosphate from 1-deoxy-D-xylulose 5-phosphate
Step 1 of 6: 1-deoxy-D-xylulose-5-phosphate reductoisomerase (EC 1.1.1.267). Genes: dxr (BBG48_004995, A0A1C0ADW1)
  2-C-methyl-D-erythritol 4-phosphate + NADP(+) = 1-deoxy-D-xylulose 5-phosphate + NADPH + H(+) [RHEA:13717]
Step 3 of 6: 4-(cytidine 5'-diphospho)-2-C-methyl-D-erythritol kinase (EC 2.7.1.148). Genes: ispE (BBG48_010505, A0A371IIQ4)
  4-CDP-2-C-methyl-D-erythritol + ATP = 4-CDP-2-C-methyl-D-erythritol 2-phosphate + ADP + H(+) [RHEA:18437]
Step 4 of 6: 2-C-methyl-D-erythritol 2,4-cyclodiphosphate synthase (EC 4.6.1.12). Genes: ispF (BBG48_000065, A0A371INY6)
  4-CDP-2-C-methyl-D-erythritol 2-phosphate = 2-C-methyl-D-erythritol 2,4-cyclic diphosphate + CMP [RHEA:23864]
Step 5 of 6: (E)-4-hydroxy-3-methylbut-2-enyl-diphosphate synthase (flavodoxin) (EC 1.17.7.3). Genes: ispG (BBG48_004985, A0A371ILX7)
  (2E)-4-hydroxy-3-methylbut-2-enyl diphosphate + oxidized [flavodoxin] + H2O + 2 H(+) = 2-C-methyl-D-erythritol 2,4-cyclic diphosphate + reduced [flavodoxin] [RHEA:43604]
Step 6 of 6: 4-hydroxy-3-methylbut-2-enyl diphosphate reductase (EC 1.17.7.4). Genes: ispH (BBG48_003710, A0A371IMH2)
  dimethylallyl diphosphate + 2 oxidized [2Fe-2S]-[ferredoxin] + H2O = (2E)-4-hydroxy-3-methylbut-2-enyl diphosphate + 2 reduced [2Fe-2S]-[ferredoxin] + 2 H(+) [RHEA:24825]
  isopentenyl diphosphate + 2 oxidized [2Fe-2S]-[ferredoxin] + H2O = (2E)-4-hydroxy-3-methylbut-2-enyl diphosphate + 2 reduced [2Fe-2S]-[ferredoxin] + 2 H(+) [RHEA:24488]
